A KEGG organism pathway
Organism: Thermaerobacter sp. FW80 (Prokaryotes > Bacteria > Clostridia > Thermaerobacter)
The steps and any description are KEGG's general ones. This genome's genes are matched to them by orthology.

Reaction sequence 1:
Step 1: D-Fructose 6-phosphate + D-Glyceraldehyde 3-phosphate <=> D-Erythrose 4-phosphate + D-Xylulose 5-phosphate (R01067, EC 2.2.1.1). Catalysed by transketolase: E1B22_01295, E1B22_01300.
Step 2: D-Erythrose 4-phosphate + D-Fructose 6-phosphate <=> Sedoheptulose 7-phosphate + D-Glyceraldehyde 3-phosphate. Sedoheptulose 7-phosphate + D-Glyceraldehyde 3-phosphate <=> D-Erythrose 4-phosphate + D-Fructose 6-phosphate (R08575, EC 2.2.1.2). Catalysed by transaldolase: fsa (E1B22_04320).
Step 3: Sedoheptulose 7-phosphate + D-Glyceraldehyde 3-phosphate <=> D-Ribose 5-phosphate + D-Xylulose 5-phosphate (R01641, EC 2.2.1.1). Catalysed by transketolase: E1B22_01295, E1B22_01300.
Step 4: D-Xylulose 5-phosphate <=> D-Ribulose 5-phosphate. D-Ribulose 5-phosphate <=> D-Xylulose 5-phosphate (R01529, EC 5.1.3.1). Catalysed by ribulose-phosphate 3-epimerase: rpe (E1B22_08305).
Step 5: D-Ribulose 5-phosphate <=> D-Ribose 5-phosphate. D-Ribose 5-phosphate <=> D-Ribulose 5-phosphate (R01056, EC 5.3.1.6). Catalysed by ribose 5-phosphate isomerase B: rpiB (E1B22_04360).

Reaction sequence 2 (genes listed for only part of it):
Step 1: beta-D-Glucose 6-phosphate => D-Glucono-1,5-lactone 6-phosphate. Reaction R02736 or R10907. No gene is listed for this step.
Step 2: D-Glucono-1,5-lactone 6-phosphate => 6-Phospho-D-gluconate. Reaction R02035. No gene is listed for this step.
Step 3: 6-Phospho-D-gluconate => D-Ribulose 5-phosphate. Reaction R01528 or R10221. No gene is listed for this step.
Step 4: D-Ribulose 5-phosphate <=> D-Xylulose 5-phosphate. Reaction R01529 (rpe), as in step 4 of reaction sequence 1.
Step 5: From the product of step 3: D-Ribulose 5-phosphate <=> D-Ribose 5-phosphate. Reaction R01056 (rpiB), as in step 5 of reaction sequence 1.
Step 6: D-Ribose 5-phosphate + D-Xylulose 5-phosphate <=> Sedoheptulose 7-phosphate + D-Glyceraldehyde 3-phosphate. Reaction R01641 (E1B22_01295, E1B22_01300), as in step 3 of reaction sequence 1.
Step 7: Sedoheptulose 7-phosphate + D-Glyceraldehyde 3-phosphate <=> D-Erythrose 4-phosphate + D-Fructose 6-phosphate. Reaction R08575 (fsa), as in step 2 of reaction sequence 1.
Step 8: D-Erythrose 4-phosphate + D-Xylulose 5-phosphate <=> D-Fructose 6-phosphate + D-Glyceraldehyde 3-phosphate. Reaction R01067 (E1B22_01295, E1B22_01300), as in step 1 of reaction sequence 1.
Step 9: D-Fructose 6-phosphate <=> alpha-D-Glucose 6-phosphate. alpha-D-Glucose 6-phosphate <=> D-Fructose 6-phosphate (R13199, EC 5.3.1.9). Catalysed by glucose/mannose-6-phosphate isomerase: E1B22_05860.
Step 10: alpha-D-Glucose 6-phosphate <=> beta-D-Glucose 6-phosphate (R02739, EC 5.3.1.9). Catalysed by glucose/mannose-6-phosphate isomerase: E1B22_05860.

Reaction sequence 3 (genes listed for only part of it):
Step 1: D-Ribulose 5-phosphate + Formaldehyde <=> D-arabino-Hex-3-ulose 6-phosphate. Reaction R05338. No gene is listed for this step.
Step 2: D-arabino-Hex-3-ulose 6-phosphate <=> D-Fructose 6-phosphate. Reaction R05339. No gene is listed for this step.
Step 3: D-Fructose 6-phosphate => D-Fructose 1,6-bisphosphate. ATP + D-Fructose 6-phosphate <=> ADP + D-Fructose 1,6-bisphosphate (R00756, EC 2.7.1.11). Catalysed by 6-phosphofructokinase 1: pfkA (E1B22_05520).
Step 4: D-Fructose 1,6-bisphosphate <=> D-Glyceraldehyde 3-phosphate. D-Fructose 1,6-bisphosphate <=> Glycerone phosphate + D-Glyceraldehyde 3-phosphate (R01068, EC 4.1.2.13). Catalysed by fructose 1,6-bisphosphate aldolase/phosphatase: E1B22_08095; fructose-bisphosphate aldolase, class II: E1B22_05955.

Further reactions:
D-Ribose 5-phosphate <=> 5-Phospho-alpha-D-ribose 1-diphosphate. ATP + D-Ribose 5-phosphate <=> AMP + 5-Phospho-alpha-D-ribose 1-diphosphate (R01049, EC 2.7.6.1). Catalysed by ribose-phosphate pyrophosphokinase: E1B22_04005.
D-Fructose 1,6-bisphosphate => D-Fructose 6-phosphate. D-Fructose 1,6-bisphosphate + H2O <=> D-Fructose 6-phosphate + Orthophosphate (R00762, EC 3.1.3.11). Catalysed by fructose 1,6-bisphosphate aldolase/phosphatase: E1B22_08095; fructose-1,6-bisphosphatase II: glpX (E1B22_05960).
alpha-D-Glucose 6-phosphate <=> beta-D-Fructose 6-phosphate (R02740, EC 5.3.1.9). Catalysed by glucose/mannose-6-phosphate isomerase: E1B22_05860.
D-Ribose <=> D-Ribose 5-phosphate. ATP + D-Ribose <=> ADP + D-Ribose 5-phosphate (R01051, EC 2.7.1.15). Catalysed by ribokinase: rbsK (E1B22_05380), E1B22_11205, E1B22_11210.
2-Deoxy-D-ribose 5-phosphate <=> D-Glyceraldehyde 3-phosphate. 2-Deoxy-D-ribose 5-phosphate <=> D-Glyceraldehyde 3-phosphate + Acetaldehyde (R01066, EC 4.1.2.4). Catalysed by deoxyribose-phosphate aldolase: deoC (E1B22_09785).
Deoxyribose <=> 2-Deoxy-D-ribose 5-phosphate. 2-Deoxy-D-ribose 5-phosphate + ADP <=> Deoxyribose + ATP (R02750, EC 2.7.1.15). Catalysed by ribokinase: rbsK, E1B22_11205, E1B22_11210.

Name of this pathway: Pentose phosphate pathway - Thermaerobacter sp. FW80
KEGG pathway thef00030
Class: Metabolism > Carbohydrate metabolism

Modules complete in this genome:
PRPP biosynthesis, ribose-5P => PRPP (M00005)
Pentose phosphate pathway, non-oxidative phase, fructose-6P => ribose-5P (M00007)
